minor CHO metabolism > raffinose family > galactinol synthases
Physcomitrium patens, MapMan bin assignment (MapMan 3, cosmoss V1.6)

Identifier: 3.1.1
Parent bin: minor CHO metabolism > raffinose family
Child terms with annotated genes: minor CHO metabolism > raffinose family > galactinol synthases > putative (4)

minor CHO metabolism > raffinose family > galactinol synthases > putative (4):
Pp1s129_133V6.1 Pp1s4_405V6.1 Pp1s229_15V6.1 Pp1s229_15V6.2
